GMP biosynthesis in Plasmodium inui San Antonio 1

Class: Purine metabolism. Proteins placed by automatic annotation (unreviewed entries).

Other members. Genes: C922_02147 (W7APT9)
